A KEGG organism pathway
Organism: Oreochromis aureus (blue tilapia) (Eukaryotes > Animals > Fishes > other Teleostei)
The steps and any description are KEGG's general ones. This genome's genes are matched to them by orthology.

[Interactions and regulation (reference wiring, genes placed by orthology)]
- pex1 is linked to pex6 (relation type not given).
- pex6 is linked to pex26 (relation type not given).
- pex7 is linked to pex5lb/pex5/pex5la (relation type not given).
- pex5lb/pex5/pex5la is linked to pex14 (relation type not given).
- pex13 is linked to pex14 (relation type not given).

[Genes]
- 116314698: isocitrate dehydrogenase [NADP], mitochondrial-like [K00031; EC 1.1.1.42]
- 116321488: isocitrate dehydrogenase [NADP] cytoplasmic [K00031; EC 1.1.1.42]
- idh2 (116326223): isocitrate dehydrogenase [NADP], mitochondrial [K00031; EC 1.1.1.42]
- xdh (116325034): xanthine dehydrogenase/oxidase [K00106; EC 1.17.1.4, 1.17.3.2]
- acox1 (116310770): peroxisomal acyl-coenzyme A oxidase 1 isoform X1 [K00232; EC 1.3.3.6]
- acox3 (116321157): peroxisomal acyl-coenzyme A oxidase 3 [K00232; EC 1.3.3.6]
- ddo (116318167): D-aspartate oxidase [K00272; EC 1.4.3.1]
- 116332486: D-amino-acid oxidase [K00273; EC 1.4.3.3]
- pipox (116334368): peroxisomal sarcosine oxidase [K00306; EC 1.5.3.1, 1.5.3.7]
- 116309827: peroxisomal N(1)-acetyl-spermine/spermidine oxidase-like [K00308; EC 1.5.3.13]
- 116322734: peroxisomal N(1)-acetyl-spermine/spermidine oxidase [K00308; EC 1.5.3.13]
- 116322735: peroxisomal N(1)-acetyl-spermine/spermidine oxidase-like [K00308; EC 1.5.3.13]
- 120443320: peroxisomal N(1)-acetyl-spermine/spermidine oxidase-like isoform X1 [K00308; EC 1.5.3.13]
- phyh (116317031): phytanoyl-CoA dioxygenase, peroxisomal [K00477; EC 1.14.11.18]
- cratb (116318470): carnitine O-acetyltransferase b [K00624; EC 2.3.1.7]
- 116319146: carnitine O-acetyltransferase-like [K00624; EC 2.3.1.7]
- 116319147: carnitine O-acetyltransferase-like [K00624; EC 2.3.1.7]
- zgc:154046 (116323433): carnitine O-acetyltransferase [K00624; EC 2.3.1.7]
- 116328365: carnitine O-acetyltransferase-like isoform X1 [K00624; EC 2.3.1.7]
- crata (116334124): carnitine O-acetyltransferase isoform X1 [K00624; EC 2.3.1.7]
- gnpat2 (116309557): dihydroxyacetone phosphate acyltransferase [K00649; EC 2.3.1.42]
- 116319004: dihydroxyacetone phosphate acyltransferase-like isoform X1 [K00649; EC 2.3.1.42]
- gnpat (116328683): dihydroxyacetone phosphate acyltransferase isoform X1 [K00649; EC 2.3.1.42]
- 116329896: peroxisomal succinyl-coenzyme A thioesterase-like [K00659; EC 2.3.1.65, 3.1.2.27, 3.1.2.2]
- agps (116322944): alkyldihydroxyacetonephosphate synthase, peroxisomal [K00803; EC 2.5.1.26]
- agxta (116312962): alanine--glyoxylate and serine--pyruvate aminotransferase a [K00830; EC 2.6.1.44, 2.6.1.45, 2.6.1.51]
- agxtb (116316953): alanine--glyoxylate and serine--pyruvate aminotransferase b [K00830; EC 2.6.1.44, 2.6.1.45, 2.6.1.51]
- mvk (116332455): mevalonate kinase [K00869; EC 2.7.1.36]
- mlycd (116336275): malonyl-CoA decarboxylase, mitochondrial [K01578; EC 4.1.1.9]
- hmgcl (116311067): hydroxymethylglutaryl-CoA lyase, mitochondrial [K01640; EC 4.1.3.4]
- hmgcll1 (116322790): 3-hydroxy-3-methylglutaryl-CoA lyase, cytoplasmic isoform X1 [K01640; EC 4.1.3.4]
- amacr (116331769): alpha-methylacyl-CoA racemase [K01796; EC 5.1.99.4]
- acsl2 (116310225): long-chain-fatty-acid--CoA ligase 1 [K01897; EC 6.2.1.3]
- acsl4a (116315165): long-chain-fatty-acid--CoA ligase 4 [K01897; EC 6.2.1.3]
- acsl6 (116315742): long-chain-fatty-acid--CoA ligase 6 isoform X2 [K01897; EC 6.2.1.3]
- acsl5 (116323128): long-chain-fatty-acid--CoA ligase 5 [K01897; EC 6.2.1.3]
- acsl3a (116328141): long-chain-fatty-acid--CoA ligase 3a isoform X2 [K01897; EC 6.2.1.3]
- acsl1a (116330000): long-chain-fatty-acid--CoA ligase 1a isoform X2 [K01897; EC 6.2.1.3]
- acsl3b (116332841): long-chain-fatty-acid--CoA ligase 3b [K01897; EC 6.2.1.3]
- 116333952: long-chain-fatty-acid--CoA ligase 1-like isoform X1 [K01897; EC 6.2.1.3]
- nudt12 (116313569): peroxisomal NADH pyrophosphatase NUDT12 [K03426; EC 3.6.1.22]
- nudt13 (116326118): nucleoside diphosphate-linked moiety X motif 13 isoform X4 [K03426; EC 3.6.1.22]
- 116315868: catalase [K03781; EC 1.11.1.6]
- 116330473: catalase-like [K03781; EC 1.11.1.6]
- sod2 (116310772): superoxide dismutase [Mn], mitochondrial [K04564; EC 1.15.1.1]
- sod1 (116331407): superoxide dismutase [Cu-Zn] [K04565; EC 1.15.1.1]
- abcd1 (116335453): ATP-binding cassette sub-family D member 1 isoform X1 [K05675; EC 7.6.2.4]
- 116334951: ATP-binding cassette sub-family D member 2 isoform X1 [K05676; EC 7.6.2.4]
- abcd3a (116320081): ATP-binding cassette sub-family D member 3a [K05677; EC 7.6.2.4]
- abcd4 (116310702): ATP-binding cassette sub-family D member 4 [K05678; EC 7.6.2.8]
- pex2 (116328236): peroxin-2 [K06664; EC 2.3.2.27, 2.3.2.36]
- acaa1 (116316245): 3-ketoacyl-CoA thiolase, peroxisomal [K07513; EC 2.3.1.16]
- ehhadh (116323006): peroxisomal bifunctional enzyme [K07514; EC 4.2.1.17, 1.1.1.35, 5.3.3.8]
- 116321546: peroxisomal trans-2-enoyl-CoA reductase-like [K07753; EC 1.3.1.38]
- 116332946: peroxisomal trans-2-enoyl-CoA reductase-like [K07753; EC 1.3.1.38]
- 116332954: peroxisomal trans-2-enoyl-CoA reductase-like [K07753; EC 1.3.1.38]
- ephx2 (116325329): bifunctional epoxide hydrolase 2 [K08726; EC 3.3.2.10, 3.1.3.76]
- 116311717: very long-chain acyl-CoA synthetase-like [K08746; EC 6.2.1.-, 6.2.1.3]
- 116311732: very long-chain acyl-CoA synthetase-like [K08746; EC 6.2.1.-, 6.2.1.3]
- zgc:101540 (116326719): hsFATP2a_ACSVL_like domain-containing protein [K08746; EC 6.2.1.-, 6.2.1.3]
- 116332607: very long-chain acyl-CoA synthetase-like [K08746; EC 6.2.1.-, 6.2.1.3]
- 116332670: very long-chain acyl-CoA synthetase-like [K08746; EC 6.2.1.-, 6.2.1.3]
- scp2a (116332020): sterol carrier protein 2 [K08764; EC 2.3.1.176]
- dhrs4 (116312343): dehydrogenase/reductase SDR family member 4 [K11147; EC 1.1.-.-]
- prdx5 (116322824): peroxiredoxin-5, mitochondrial [K11187; EC 1.11.1.24]
- hao1 (116315890): hydroxyacid oxidase 1 [K11517; EC 1.1.3.15]
- hao2 (116332566): hydroxyacid oxidase 2 isoform X3 [K11517; EC 1.1.3.15]
- acot8 (116327003): acyl-coenzyme A thioesterase 8 isoform X2 [K11992; EC 3.1.2.27]
- hacl1 (116325395): 2-hydroxyacyl-CoA lyase 1 [K12261; EC 4.1.2.63]
- hsd17b4 (116310500): peroxisomal multifunctional enzyme type 2 [K12405; EC 1.1.1.-, 4.2.1.107, 4.2.1.119]
- ech1 (116327773): delta(3,5)-Delta(2,4)-dienoyl-CoA isomerase, mitochondrial isoform X2 [K12663; EC 5.3.3.21]
- decr2 (116319921): peroxisomal 2,4-dienoyl-CoA reductase [(3E)-enoyl-CoA-producing] isoform X1 [K13237; EC 1.3.1.124]
- eci2 (116321677): enoyl-CoA delta isomerase 2, mitochondrial isoform X1 [K13239; EC 5.3.3.8]
- pmvk (116334900): phosphomevalonate kinase isoform X1 [K13273; EC 2.7.4.2]
- prdx2 (116331531): peroxiredoxin-2 [K13279; EC 1.11.1.24]
- prdx1 (116331999): peroxiredoxin-1 [K13279; EC 1.11.1.24]
- 116323812: glutathione S-transferase kappa 1 [K13299; EC 2.5.1.18]
- pex16 (116334309): peroxin-16 [K13335]
- pex3 (116329559): peroxin-3 [K13336]
- pex19 (116326845): peroxin-19 [K13337]
- pex1 (116312020): peroxin-1 [K13338; EC 3.6.4.-]
- pex6 (116326949): peroxin-6 [K13339; EC 3.6.4.-]
- pex26 (116334322): peroxin-26 [K13340]
- pex7 (116332900): peroxin-7 [K13341]
- pex5lb (116319353): peroxin-5 [K13342]
- pex5 (116323758): peroxin-5 [K13342]
- pex5la (116324959): peroxin-5 [K13342]
- pex14 (116309753): peroxin-14 [K13343]
- pex13 (116315112): peroxin-13 [K13344]
- pex12 (116321928): peroxin-12 [K13345]
- pex10 (116315128): peroxin-10 [K13346; EC 2.3.2.27]
- pxmp2 (116332489): peroxisomal membrane protein 2 [K13347]
- mpv17l2 (116318405): protein Mpv17 [K13348]
- mpv17 (116326040): protein Mpv17 [K13348]
- 116314289: Mpv17-like protein [K13349]
- si:ch211-120k19.1 (116323731): Mpv17-like protein [K13349]
- 116331351: Mpv17-like protein [K13349]
- 120442837: Mpv17-like protein [K13349]
- pxmp4 (116326847): peroxisomal membrane protein 4 [K13350]
- pex11a (116313511): peroxisomal membrane protein 11A [K13351]
- pex11b (116333397): peroxisomal membrane protein 11B [K13352]
- pex11g (116316885): peroxisomal membrane protein 11C [K13353]
- slc25a17l (116313049): peroxisomal membrane protein PMP34 [K13354]
- slc25a17 (116327747): peroxisomal membrane protein PMP34 [K13354]
- 116313251: LOW QUALITY PROTEIN: nucleoside diphosphate-linked moiety X motif 19 [K13355; EC 3.6.1.77]
- nudt19 (120440183): LOW QUALITY PROTEIN: nucleoside diphosphate-linked moiety X motif 19 [K13355; EC 3.6.1.77]
- far1 (116319119): fatty acyl-CoA reductase 1 isoform X1 [K13356; EC 1.2.1.84]
- si:dkey-97m3.1 (116334649): fatty acyl-CoA reductase 1 isoform X2 [K13356; EC 1.2.1.84]
- nudt7 (116318263): peroxisomal coenzyme A diphosphatase NUDT7 [K17879; EC 3.6.1.77]

Name of this pathway: Peroxisome - Oreochromis aureus (blue tilapia)
KEGG pathway oau04146
Class: Cellular Processes > Transport and catabolism
